UDP-N-acetyl-D-glucosamine biosynthesis II

Organism: Physcomitrella patens
Source: MossCyc enzyme list, placed on PMN pathways by enzyme name (computationally predicted pathway/genome database)

Identifier: UDPNACETYLGALSYN-PWY
Synonyms: UDP-N-acetylgalactosamine biosynthesis; hexosamine biosynthetic pathway
Pathway class: UDP-N-acetyl-D-glucosamine Biosynthesis
Evidence in the reference record: computational

Summary (from the reference record of this pathway):
General Information: UDP-N-acetyl-α-D-glucosamine (UDP-GlcNAc) plays an important role in protein and lipid glycosylation in eukaryotes. The glycans on cell surface glycoproteins are instrumental for cell-cell or cell-matrix interactions, although their exact function is poorly understood [PMID 8278542]. Asn (N)-linked glycans (N-glycans) are components of most membrane-associated and secreted proteins in eukaryotic cells. N-glycans are assembled by the initial step of the transfer of a synthesized dolichol-linked oligosaccharide precursor en bloc to a nascent polypeptide chain in the endoplasmic reticulum (see dolichyl-diphosphooligosaccharide biosynthesis) [PMID 17138701]. UDP-GlcNAc also involves the generation of glycosylphosphatidylinositol linkers for anchoring a variety of cell surface molecules to the plasma membrane. Glycosylphosphatidylinositol assembly initiates with the transfer of GlcNAc from UDP-GlcNAc to an L-1-phosphatidyl-inositol (see reaction an L-1-phosphatidyl-inositol + UDP-N-acetyl-α-D-glucosamine = a 6-(N-acetyl-α-D-glucosaminyl)-1-phosphatidyl-1D-myo-inositol + UDP + H+) [PMID 15772281], which is catalyzed by O-linked N-acetylglucosamine transferases (OGTs). OGT activity is required during gametogenesis and embryogenesis [PMID 12136030]. Generation of UDP-GlcNAc is possible by both de novo synthesis (this pathway) and salvage pathways, and the respective enzymes have been identified. In Arabidopsis, enzymes have been predicted to catalyze all the steps of this pathway, but their catalytic activities remain to be ascertained.

Reactions in order:
1. D-glucopyranose + ATP => D-glucopyranose 6-phosphate + ADP + H+ (EC 2.7.1.1, 2.7.1.2; GLUCOKIN-RXN)
   enzyme: hexokinase, encoded by Pp3c21_19280, Pp3c10_8650, Pp3c5_25460, Pp3c5_25630, Pp3c23_970, Pp3c2_11350, Pp3c14_6150, Pp3c22_9370, Pp3c18_12420, Pp3c22_9450, Pp3c18_12510, Pp3c8_18980, Pp3c8_20680, Pp3c19_20120, Pp3c1_5000, Pp3c15_12840
   enzyme: glucokinase, encoded by Pp3s32_320
2. α-D-glucose 6-phosphate <=> β-D-fructofuranose 6-phosphate (EC 5.3.1.9; PGLUCISOM-RXN)
   enzyme: glucose-6-phosphate isomerase, encoded by Pp3c6_18070, Pp3c5_3820, Pp3c25_1860, Pp3c27_3970, Pp3c16_3900, Pp3c16_6380
3. L-glutamine + β-D-fructofuranose 6-phosphate <=> L-glutamate + D-glucosamine 6-phosphate (EC 2.6.1.16; L-GLN-FRUCT-6-P-AMINOTRANS-RXN)
   no enzyme is linked to this step in the database
4. D-glucosamine 6-phosphate + acetyl-CoA => N-acetyl-D-glucosamine 6-phosphate + H+ + coenzyme A (EC 2.3.1.4; GLUCOSAMINEPNACETYLTRANS-RXN)
   enzyme: glucosamine-6-phosphate acetyltransferase, encoded by Pp3c14_20090, Pp3s70_90
5. N-acetyl-D-glucosamine 6-phosphate => N-acetyl-α-D-glucosamine 1-phosphate (EC 5.4.2.3; PHOSACETYLGLUCOSAMINEMUT-RXN)
   enzyme: phosphoacetylglucosamine mutase, encoded by Pp3c15_140
6. UTP + N-acetyl-α-D-glucosamine 1-phosphate + H+ => UDP-N-acetyl-α-D-glucosamine + diphosphate (EC 2.7.7.23; NAG1P-URIDYLTRANS-RXN)
   enzyme: N-acetylglucosamine-1-phosphate uridyltransferase, encoded by Pp3c4_17200, Pp3c15_14250, Pp3c15_1010

Genes (29): Pp3c21_19280, Pp3c10_8650, Pp3c5_25460, Pp3c5_25630, Pp3s32_320, Pp3c23_970, Pp3c2_11350, Pp3c14_6150, Pp3c22_9370, Pp3c18_12420, Pp3c22_9450, Pp3c18_12510, Pp3c8_18980, Pp3c8_20680, Pp3c19_20120, Pp3c1_5000, Pp3c15_12840, Pp3c6_18070, Pp3c5_3820, Pp3c25_1860, Pp3c27_3970, Pp3c16_3900, Pp3c16_6380, Pp3c14_20090, Pp3s70_90, Pp3c15_140, Pp3c4_17200, Pp3c15_14250, Pp3c15_1010
